Galactose metabolism - Salinispira pacifica
KEGG pathway slr00052
Organism: Salinispira pacifica (Prokaryotes > Bacteria > Spirochaetota > Salinispira)
The steps and any description are KEGG's general ones. This genome's genes are matched to them by orthology.
Class: Metabolism > Carbohydrate metabolism

## Galactose degradation, Leloir pathway, galactose => alpha-D-glucose-1P (module M00632, partly present)
(1) D-Galactose <=> alpha-D-Galactose (R10619, EC 5.1.3.3). Catalysed by aldose 1-epimerase: L21SP2_2984, L21SP2_2985.
(2) alpha-D-Galactose => alpha-D-Galactose 1-phosphate. ATP + alpha-D-Galactose <=> ADP + alpha-D-Galactose 1-phosphate (R01092, EC 2.7.1.6). Catalysed by galactokinase: L21SP2_1385, L21SP2_2600.
(3) alpha-D-Galactose 1-phosphate + UDP-glucose <=> UDP-alpha-D-galactose + D-Glucose 1-phosphate. Reaction R00955. No gene is listed for this step.
(4) UDP-alpha-D-galactose <=> UDP-glucose. UDP-glucose <=> UDP-alpha-D-galactose (R00291, EC 5.1.3.2). Catalysed by UDP-glucose 4-epimerase: L21SP2_0224.

## Further reactions
- D-Tagatose 6-phosphate <=> D-Tagatose 1,6-bisphosphate. D-Tagatose 6-phosphate + ATP <=> D-Tagatose 1,6-bisphosphate + ADP (R03236, EC 2.7.1.11). Catalysed by 6-phosphofructokinase 1: L21SP2_0225.
- D-Tagatose 6-phosphate <=> D-Tagatose 1,6-bisphosphate. CTP + D-Tagatose 6-phosphate <=> CDP + D-Tagatose 1,6-bisphosphate (R03237, EC 2.7.1.11). Catalysed by 6-phosphofructokinase 1: L21SP2_0225.
- D-Tagatose 6-phosphate <=> D-Tagatose 1,6-bisphosphate. UTP + D-Tagatose 6-phosphate <=> UDP + D-Tagatose 1,6-bisphosphate (R03238, EC 2.7.1.11). Catalysed by 6-phosphofructokinase 1: L21SP2_0225.
- D-Tagatose 6-phosphate <=> D-Tagatose 1,6-bisphosphate. ITP + D-Tagatose 6-phosphate <=> IDP + D-Tagatose 1,6-bisphosphate (R03239, EC 2.7.1.11). Catalysed by 6-phosphofructokinase 1: L21SP2_0225.
- Lactose => alpha-D-Glucose + D-Galactose. Lactose + H2O <=> alpha-D-Glucose + D-Galactose (R01678, EC 3.2.1.23). Catalysed by beta-galactosidase: L21SP2_2762, L21SP2_3245, L21SP2_2761.
- alpha-D-Glucose <=> alpha-D-Glucose 6-phosphate. ATP + alpha-D-Glucose <=> ADP + alpha-D-Glucose 6-phosphate (R01786, EC 2.7.1.2). Catalysed by glucokinase: L21SP2_2422; glucokinase: L21SP2_2634, L21SP2_3483.
- Galactan => D-Galactose. Galactan + H2O <=> D-Galactose + Galactan (R01105, EC 3.2.1.23). Catalysed by beta-galactosidase: L21SP2_2762, L21SP2_3245, L21SP2_2761.
- alpha-D-Galactosyl-(1->3)-1D-myo-inositol <=> D-Galactose + myo-Inositol. alpha-D-Galactosyl-(1->3)-1D-myo-inositol + H2O <=> myo-Inositol + D-Galactose (R01194, EC 3.2.1.22). Catalysed by alpha-galactosidase: L21SP2_2760, L21SP2_2809.
- Raffinose => Sucrose. Raffinose + H2O <=> D-Galactose + Sucrose (R01103, EC 3.2.1.22). Catalysed by alpha-galactosidase: L21SP2_2760, L21SP2_2809.
- Sucrose => D-Glucose + D-Fructose. Sucrose + H2O <=> D-Fructose + D-Glucose (R00801, EC 3.2.1.10, 3.2.1.20). Catalysed by oligo-1,6-glucosidase: L21SP2_2353; alpha-glucosidase: L21SP2_0110, L21SP2_2697, L21SP2_2727.
- Melibiose => D-Galactose + D-Glucose. Melibiose + H2O <=> D-Galactose + D-Glucose (R01101, EC 3.2.1.22). Catalysed by alpha-galactosidase: L21SP2_2760, L21SP2_2809.
- Stachyose => D-Galactose + Raffinose. Stachyose + H2O <=> Raffinose + D-Galactose (R03634, EC 3.2.1.22). Catalysed by alpha-galactosidase: L21SP2_2760, L21SP2_2809.
- D-Gal alpha 1->6D-Gal alpha 1->6D-Glucose => Melibiose + D-Galactose. D-Gal alpha 1->6D-Gal alpha 1->6D-Glucose + H2O <=> D-Galactose + Melibiose (R05549, EC 3.2.1.22). Catalysed by alpha-galactosidase: L21SP2_2760, L21SP2_2809.
- D-Glucose 1-phosphate <=> alpha-D-Glucose 6-phosphate (R00959, EC 5.4.2.2). Catalysed by phosphoglucomutase: L21SP2_1264, L21SP2_1963.
- 3-beta-D-Galactosyl-sn-glycerol <=> Glycerol + D-Galactose. 3-beta-D-Galactosyl-sn-glycerol + H2O <=> D-Galactose + Glycerol (R01104, EC 3.2.1.22). Catalysed by alpha-galactosidase: L21SP2_2760, L21SP2_2809.
- Epimelibiose <=> D-Mannose + D-Galactose. Epimelibiose + H2O <=> D-Mannose + D-Galactose (R01329, EC 3.2.1.22). Catalysed by alpha-galactosidase: L21SP2_2760, L21SP2_2809.
- Melibiitol <=> D-Sorbitol + D-Galactose. Melibiitol + H2O <=> D-Sorbitol + D-Galactose (R02926, EC 3.2.1.22). Catalysed by alpha-galactosidase: L21SP2_2760, L21SP2_2809.
